# Carbapenem biosynthesis - Pseudoalteromonas marina
KEGG pathway pmaa00332
Organism: Pseudoalteromonas marina (Prokaryotes > Bacteria > other Gammaproteobacteria > Pseudoalteromonas)
Genes are placed on KEGG's reference pathway by orthology. The organism may not use every step.
Class: Metabolism > Biosynthesis of other secondary metabolites

[Reactions]
  L-Glutamate => L-Glutamyl 5-phosphate. ATP + L-Glutamate <=> ADP + L-Glutamyl 5-phosphate (R00239, EC 2.7.2.11). Catalysed by glutamate 5-kinase: proB (CPA52_01525), CPA52_12545.
  L-Glutamyl 5-phosphate => L-Glutamate 5-semialdehyde. L-Glutamate 5-semialdehyde + Orthophosphate + NADP+ <=> L-Glutamyl 5-phosphate + NADPH + H+ (R03313, EC 1.2.1.41). Catalysed by glutamate-5-semialdehyde dehydrogenase: CPA52_01530.
